Coenzyme metabolism > tetrahydrofolate metabolism > p-aminobenzoate biosynthesis > aminodeoxychorismate synthase
Brachypodium distachyon, MapMan bin assignment (PLAZA 5.0)

Identifier: 7.5.1.1
Parent bin: Coenzyme metabolism > tetrahydrofolate metabolism > p-aminobenzoate biosynthesis

Genes assigned to this bin (1):
- LOC100842215 (probable aminodeoxychorismate synthase, chloroplastic)
